MapMan bin: Cytoskeleton organisation > actin and tubulin folding > post-CCT Tubulin folding pathway
Species: Ceratophyllum demersum
Database: MapMan bin assignment (PLAZA 5.0)
Identifier: 20.3.3
Parent bin: Cytoskeleton organisation > actin and tubulin folding
Child terms with annotated genes: Cytoskeleton organisation > actin and tubulin folding > post-CCT Tubulin folding pathway > TFC tubulin folding cofactors (5); Cytoskeleton organisation > actin and tubulin folding > post-CCT Tubulin folding pathway > tubulin folding cofactor (ARL2) (1)

Cytoskeleton organisation > actin and tubulin folding > post-CCT Tubulin folding pathway > TFC tubulin folding cofactors (5):
CDE02G3136, CDE04G0616, CDE08G1123, CDE12G0470, CDE06G1795

Cytoskeleton organisation > actin and tubulin folding > post-CCT Tubulin folding pathway > tubulin folding cofactor (ARL2) (1):
CDE07G1378
